L-phenylalanine biosynthesis in Candidatus Bartonella washoeensis Sb944nv

Class: Amino-acid biosynthesis. Proteins placed by automatic annotation (unreviewed entries).

Sub-pathway: phenylpyruvate from prephenate
Step 1 of 1: prephenate dehydratase (EC 4.2.1.51). Genes: MCQ_00086 (J0Z1U9)
  prephenate + H(+) = 3-phenylpyruvate + CO2 + H2O [RHEA:21648]
